Clusters of the STRING functional association network
Organism: Arachis hypogaea
Each line gives the genes, then the name.

A0A444WVY2, Ahy_B09g094646, Ahy_B09g094647, Ahy_A10g051121, Ahy_A03g013703 -> Mixed, incl. C-type lectin fold, and Protein E6-like
A0A444WVS7, Ahy_B10g101497, Ahy_B10g101500, Ahy_B10g102337, Ahy_B10g102564, Ahy_B10g104352, Ahy_B10g106372, Ahy_B09g099031, Ahy_B08g090034, Ahy_B07g086641, Ahy_B06g081353, Ahy_B06g081380, Ahy_A06g029641, Ahy_B05g074821, Ahy_B04g070771, Ahy_B03g063097, Ahy_A03g016477, Ahy_B03g067865, Ahy_B03g068791, Ahy_B02g057419, Ahy_B02g057918, Ahy_B01g051433, Ahy_B01g055304, Ahy_A10g046902, Ahy_A10g050011, Ahy_A10g050639, Ahy_A09g041476, Ahy_A08g040528, Ahy_A07g036043, Ahy_A06g026636, Ahy_A06g027598, Ahy_A06g027624, Ahy_A04g020183, Ahy_A04g021165, Ahy_A03g016475, Ahy_A02g007188, Ahy_A02g008615, Ahy_A02g009524, Ahy_A02g009838, Ahy_A01g003987, Ahy_A01g004122, Ahy_A01g004020 -> RHO GTPases Activate WASPs and WAVEs, and SH3 domain binding
Ahy_B04g069409, Ahy_B04g072172, Ahy_A09g046195, Ahy_A05g025206, Ahy_A03g015091 -> Mixed, incl. eRF1 domain 3, and Multidrug and toxic compound extrusion family, eukaryotic
A0A444WUK7, Ahy_B05g077790, Ahy_B03g062594, Ahy_B03g066208, Ahy_B01g053629, Ahy_A05g025822, Ahy_A02g008446, Ahy_A01g002934 -> Vip1-like, RNA recognition motif, plant, and PPPDE peptidase domain
A0A444WVS7, Ahy_B10g102337, Ahy_B10g102564, Ahy_B10g104352, Ahy_B10g106372, Ahy_B09g099031, Ahy_B08g090034, Ahy_B07g086641, Ahy_B06g081353, Ahy_B06g081380, Ahy_A06g029641, Ahy_B04g070771, Ahy_B03g063097, Ahy_A03g016477, Ahy_B03g068791, Ahy_B02g057419, Ahy_B02g057918, Ahy_B01g051433, Ahy_B01g055304, Ahy_A10g046902, Ahy_A10g050011, Ahy_A10g050639, Ahy_A09g041476, Ahy_A08g040528, Ahy_A07g036043, Ahy_A06g026636, Ahy_A06g027598, Ahy_A04g020183, Ahy_A04g021165, Ahy_A02g007188, Ahy_A02g008615, Ahy_A02g009524, Ahy_A02g009838, Ahy_A01g003987, Ahy_A01g004122, Ahy_A01g004020 -> RHO GTPases Activate WASPs and WAVEs, and Arp2/3 complex, 34 kD subunit p34-Arc
Ahy_B09g096215, Ahy_B09g098834, Ahy_B06g080871, Ahy_B05g074295, Ahy_A09g041371 -> Proteolipid membrane potential modulator, and DHHC palmitoyltransferase
A0A444WSQ8, A0A444WV46, Ahy_B10g104775, Ahy_B10g105383, Ahy_B08g092954, Ahy_B07g087915, Ahy_B06g080887, Ahy_B04g073302, Ahy_B03g061954, Ahy_B03g062779, Ahy_B02g058424, Ahy_B01g051894, Ahy_A08g038022, Ahy_A06g026515, Ahy_A04g017685, Ahy_A04g020920, Ahy_A03g010293, Ahy_A03g011104, Ahy_A03g013949, Ahy_A02g005202, Ahy_A01g003115, Ahy_A01g004461 -> Mixed, incl. Pyrrolo-quinoline quinone repeat, and Cytokinin-induced F-Box protein AT3G44326-like
A0A444WSQ8, Ahy_B10g104775, Ahy_B10g105383, Ahy_B07g087915, Ahy_B04g073302, Ahy_B03g061954, Ahy_B03g062779, Ahy_B01g051894, Ahy_A04g017685, Ahy_A04g020920, Ahy_A03g010293, Ahy_A03g011104, Ahy_A03g013949, Ahy_A01g003115, Ahy_A01g004461 -> Mixed, incl. Pyrrolo-quinoline quinone repeat, and Inositol polyphosphate 5-phosphatase, plant
Ahy_B07g087915, Ahy_B04g073302, Ahy_B03g061954, Ahy_A04g017685, Ahy_A01g004461 -> Pyrrolo-quinoline quinone repeat
A0A444WVS7, Ahy_B10g102337, Ahy_B10g104352, Ahy_B10g106372, Ahy_B09g099031, Ahy_B08g090034, Ahy_B06g081353, Ahy_A06g029641, Ahy_B04g070771, Ahy_B03g063097, Ahy_A03g016477, Ahy_B03g068791, Ahy_B02g057419, Ahy_B02g057918, Ahy_B01g051433, Ahy_B01g055304, Ahy_A10g050011, Ahy_A10g050639, Ahy_A09g041476, Ahy_A08g040528, Ahy_A07g036043, Ahy_A06g026636, Ahy_A06g027598, Ahy_A04g020183, Ahy_A02g007188, Ahy_A02g009524, Ahy_A02g009838, Ahy_A01g004122, Ahy_A01g004020 -> RHO GTPases Activate WASPs and WAVEs, and Arp2/3 complex, 34 kD subunit p34-Arc
A0A444WSQ8, Ahy_B01g051894, Ahy_A04g020920, Ahy_A03g010293, Ahy_A03g013949, Ahy_A01g003115 -> Pyrrolo-quinoline quinone beta-propeller repeat, and DYW domain
A0A444WVS7, Ahy_B10g106372, Ahy_B09g099031, Ahy_B08g090034, Ahy_B06g081353, Ahy_A06g029641, Ahy_B03g063097, Ahy_B03g068791, Ahy_B02g057419, Ahy_B02g057918, Ahy_B01g051433, Ahy_B01g055304, Ahy_A10g050011, Ahy_A10g050639, Ahy_A09g041476, Ahy_A08g040528, Ahy_A06g026636, Ahy_A04g020183, Ahy_A02g007188, Ahy_A02g009524, Ahy_A01g004122, Ahy_A01g004020 -> Arp2/3 complex-mediated actin nucleation, and SCAR complex
A0A444WV46, Ahy_B08g092954, Ahy_B06g080887, Ahy_A08g038022, Ahy_A06g026515, Ahy_A02g005202 -> Mixed, incl. Cytokinin-induced F-Box protein AT3G44326-like, and Morc, S5 domain 2-like
Ahy_B09g099031, Ahy_B08g090034, Ahy_A06g029641, Ahy_B03g063097, Ahy_B03g068791, Ahy_B02g057918, Ahy_B01g051433, Ahy_B01g055304, Ahy_A10g050011, Ahy_A09g041476, Ahy_A08g040528, Ahy_A06g026636, Ahy_A02g007188, Ahy_A02g009524, Ahy_A01g004122, Ahy_A01g004020 -> Arp2/3 complex-mediated actin nucleation, and Cytochrome c oxidase assembly protein COX16
Ahy_B08g090034, Ahy_A06g029641, Ahy_B03g063097, Ahy_B03g068791, Ahy_B01g055304, Ahy_A10g050011, Ahy_A09g041476, Ahy_A02g007188, Ahy_A02g009524, Ahy_A01g004122, Ahy_A01g004020 -> Arp2/3 complex-mediated actin nucleation
Ahy_B09g094709, Ahy_B09g099029, Ahy_B09g099928, Ahy_B08g090284, Ahy_B08g090965, Ahy_B08g094058, Ahy_B07g086920, Ahy_B07g088089, Ahy_B07g088948, Ahy_B06g085142, Ahy_B06g085173, Ahy_B05g075012, Ahy_B04g069247, Ahy_B04g073161, Ahy_B03g061699, Ahy_B03g067476, Ahy_B03g068560, Ahy_B03g068563, Ahy_B02g057938, Ahy_B01g051843, Ahy_B01g057057, Ahy_A09g041475, Ahy_A09g042134, Ahy_A08g039335, Ahy_A08g040437, Ahy_A08g040945, Ahy_A07g032389, Ahy_A07g036576, Ahy_A07g037442, Ahy_A06g030042, Ahy_A06g030070, Ahy_A04g019883, Ahy_A04g020246, Ahy_A04g021406, Ahy_A03g016235, Ahy_A03g016836, Ahy_A03g016932, Ahy_A02g005197, Ahy_A02g006084, Ahy_A01g000013, Ahy_A01g004402 -> Mostly uncharacterized, incl. VWA / Hh  protein intein-like, and Protein of unknown function DUF716
Ahy_B09g099029, Ahy_B08g090284, Ahy_B08g090965, Ahy_B07g088089, Ahy_B06g085142, Ahy_B06g085173, Ahy_B05g075012, Ahy_B03g067476, Ahy_B03g068560, Ahy_B03g068563, Ahy_B02g057938, Ahy_B01g057057, Ahy_A08g040437, Ahy_A08g040945, Ahy_A07g036576, Ahy_A07g037442, Ahy_A06g030042, Ahy_A06g030070, Ahy_A04g019883, Ahy_A04g020246, Ahy_A03g016235, Ahy_A03g016836, Ahy_A03g016932, Ahy_A02g005197, Ahy_A02g006084, Ahy_A01g000013 -> Mixed, incl. Protein of unknown function DUF716, and F-box/WD repeat-containing protein 2
Ahy_B09g099029, Ahy_B08g090284, Ahy_B07g088089, Ahy_B06g085142, Ahy_B06g085173, Ahy_B05g075012, Ahy_B03g067476, Ahy_B01g057057, Ahy_A08g040437, Ahy_A08g040945, Ahy_A06g030042, Ahy_A06g030070, Ahy_A04g019883, Ahy_A04g020246, Ahy_A03g016836, Ahy_A01g000013 -> Mixed, incl. Protein of unknown function DUF716, and F-box/WD repeat-containing protein 2
Ahy_B07g088089, Ahy_B06g085142, Ahy_B06g085173, Ahy_B05g075012, Ahy_B01g057057, Ahy_A06g030042, Ahy_A06g030070, Ahy_A04g019883, Ahy_A04g020246, Ahy_A01g000013 -> Protein of unknown function DUF716, and Regulation of glucose mediated signaling pathway
Ahy_B07g088089, Ahy_B06g085142, Ahy_A06g030042, Ahy_A06g030070, Ahy_A01g000013 -> Regulation of glucose mediated signaling pathway, and Protein of unknown function DUF716
Ahy_A06g029641, Ahy_B03g068791, Ahy_B01g055304, Ahy_A01g004122, Ahy_A01g004020 -> Actin filament polymerization, and Arp2/3 complex-mediated actin nucleation
Ahy_B09g099029, Ahy_B08g090284, Ahy_B03g067476, Ahy_A08g040437, Ahy_A08g040945, Ahy_A03g016836 -> F-box/WD repeat-containing protein 2, and RNA repair
Ahy_B08g090965, Ahy_B03g068560, Ahy_B03g068563, Ahy_B02g057938, Ahy_A07g036576, Ahy_A07g037442, Ahy_A03g016235, Ahy_A03g016932, Ahy_A02g005197, Ahy_A02g006084 -> Mixed, incl. Eukaryotic homologues of bacterial periplasmic substrate binding proteins., and UDP-glycosyltransferase family, conserved site
Ahy_B08g090965, Ahy_B03g068563, Ahy_A03g016932, Ahy_A02g005197, Ahy_A02g006084 -> Mixed, incl. UDP-glycosyltransferase family, conserved site
Ahy_B09g094709, Ahy_B09g099928, Ahy_B08g094058, Ahy_B07g086920, Ahy_B07g088948, Ahy_B04g069247, Ahy_B04g073161, Ahy_B03g061699, Ahy_B01g051843, Ahy_A09g041475, Ahy_A09g042134, Ahy_A08g039335, Ahy_A07g032389, Ahy_A04g021406, Ahy_A01g004402 -> Mixed, incl. VWA / Hh  protein intein-like, and Protein egg apparatus-1
Ahy_B09g094709, Ahy_B09g099928, Ahy_B08g094058, Ahy_B07g088948, Ahy_B04g069247, Ahy_B04g073161, Ahy_B03g061699, Ahy_A09g041475, Ahy_A09g042134, Ahy_A04g021406 -> Mixed, incl. Protein egg apparatus-1, and VWA / Hh  protein intein-like
Ahy_B09g099928, Ahy_B08g094058, Ahy_B07g088948, Ahy_B04g069247, Ahy_B04g073161 -> Mixed, incl. Protein egg apparatus-1, and VWA / Hh  protein intein-like
Ahy_B09g094709, Ahy_B03g061699, Ahy_A09g041475, Ahy_A09g042134, Ahy_A04g021406 -> Mixed, incl. Protein egg apparatus-1, and VWA / Hh  protein intein-like
A0A444WP49, Ahy_B10g100473, Ahy_B10g101209, Ahy_B10g106433, Ahy_B10g106462, Ahy_B09g094626, Ahy_B09g095450, Ahy_B09g096113, Ahy_B09g096278, Ahy_B08g088978, Ahy_B08g089712, Ahy_B08g089942, Ahy_B08g092508, Ahy_B08g093257, Ahy_B07g086996, Ahy_B06g080634, Ahy_B06g082380, Ahy_B06g082602, Ahy_B06g084776, Ahy_B06g086097, Ahy_B05g078824, Ahy_B04g070181, Ahy_B04g070293, Ahy_B04g072177, Ahy_B03g064060, Ahy_B03g065716, Ahy_B03g067275, Ahy_B03g068470, Ahy_B02g058884, Ahy_B02g060314, Ahy_B01g054026, Ahy_B01g055678, Ahy_A10g046838, Ahy_A09g041599, Ahy_A09g042799, Ahy_A08g038676, Ahy_A08g040704, Ahy_A07g033395, Ahy_A07g033681, Ahy_A07g034519, Ahy_A07g035335, Ahy_A07g035979, Ahy_A06g028917, Ahy_A06g029518, Ahy_A06g030513, Ahy_A04g020808, Ahy_A03g010202, Ahy_A03g010137, Ahy_A03g012311, Ahy_A03g014019, Ahy_A03g016826, Ahy_A01g000066, Ahy_A01g000975, Ahy_A01g001967 -> Protein desumoylation, and PPPDE peptidase domain
A0A444WP49, Ahy_B10g100473, Ahy_B10g101209, Ahy_B10g106433, Ahy_B10g106462, Ahy_B09g094626, Ahy_B09g095450, Ahy_B09g096113, Ahy_B09g096278, Ahy_B08g088978, Ahy_B08g089712, Ahy_B08g089942, Ahy_B08g092508, Ahy_B08g093257, Ahy_B07g086996, Ahy_B06g080634, Ahy_B06g082602, Ahy_B06g084776, Ahy_B06g086097, Ahy_B05g078824, Ahy_B04g070181, Ahy_B04g070293, Ahy_B04g072177, Ahy_B03g064060, Ahy_B03g065716, Ahy_B03g067275, Ahy_B03g068470, Ahy_B02g060314, Ahy_B01g055678, Ahy_A10g046838, Ahy_A09g042799, Ahy_A08g038676, Ahy_A08g040704, Ahy_A07g033395, Ahy_A07g033681, Ahy_A07g034519, Ahy_A07g035335, Ahy_A07g035979, Ahy_A06g029518, Ahy_A06g030513, Ahy_A04g020808, Ahy_A03g010202, Ahy_A03g010137, Ahy_A03g012311, Ahy_A03g014019, Ahy_A03g016826, Ahy_A01g000066, Ahy_A01g000975, Ahy_A01g001967 -> Protein desumoylation, and PPPDE peptidase domain
Ahy_B09g099031, Ahy_B02g057918, Ahy_B01g051433, Ahy_A08g040528, Ahy_A06g026636 -> Mixed, incl. ARP2/3 complex 16 kDa subunit (p16-Arc), and Arp2/3 complex, 34 kD subunit p34-Arc
A0A444WP49, Ahy_B10g100473, Ahy_B10g101209, Ahy_B10g106433, Ahy_B10g106462, Ahy_B09g095450, Ahy_B09g096113, Ahy_B09g096278, Ahy_B08g088978, Ahy_B08g089712, Ahy_B08g092508, Ahy_B08g093257, Ahy_B07g086996, Ahy_B06g082602, Ahy_B06g084776, Ahy_B06g086097, Ahy_B05g078824, Ahy_B04g070293, Ahy_B04g072177, Ahy_B03g064060, Ahy_B03g065716, Ahy_B03g067275, Ahy_B03g068470, Ahy_B02g060314, Ahy_B01g055678, Ahy_A10g046838, Ahy_A09g042799, Ahy_A08g038676, Ahy_A08g040704, Ahy_A07g033395, Ahy_A07g033681, Ahy_A07g035335, Ahy_A07g035979, Ahy_A06g029518, Ahy_A06g030513, Ahy_A04g020808, Ahy_A03g010137, Ahy_A03g012311, Ahy_A03g014019, Ahy_A03g016826, Ahy_A01g000066, Ahy_A01g000975, Ahy_A01g001967 -> Protein desumoylation, and PPPDE peptidase domain
A0A444WP49, Ahy_B10g100473, Ahy_B10g101209, Ahy_B10g106433, Ahy_B09g095450, Ahy_B09g096278, Ahy_B08g088978, Ahy_B08g089712, Ahy_B08g092508, Ahy_B08g093257, Ahy_B06g082602, Ahy_B06g084776, Ahy_B06g086097, Ahy_B05g078824, Ahy_B04g070293, Ahy_B04g072177, Ahy_B03g065716, Ahy_B03g067275, Ahy_B03g068470, Ahy_B02g060314, Ahy_B01g055678, Ahy_A10g046838, Ahy_A09g042799, Ahy_A08g038676, Ahy_A08g040704, Ahy_A07g033395, Ahy_A07g033681, Ahy_A07g035979, Ahy_A06g029518, Ahy_A06g030513, Ahy_A04g020808, Ahy_A03g010137, Ahy_A03g012311, Ahy_A03g014019, Ahy_A03g016826, Ahy_A01g000066, Ahy_A01g000975, Ahy_A01g001967 -> Protein desumoylation, and PPPDE peptidase domain
A0A444WP49, Ahy_B10g100473, Ahy_B10g101209, Ahy_B10g106433, Ahy_B09g095450, Ahy_B08g088978, Ahy_B08g089712, Ahy_B08g093257, Ahy_B06g082602, Ahy_B06g084776, Ahy_B06g086097, Ahy_B05g078824, Ahy_B04g070293, Ahy_B04g072177, Ahy_B03g065716, Ahy_B03g067275, Ahy_B03g068470, Ahy_B01g055678, Ahy_A10g046838, Ahy_A08g040704, Ahy_A07g033395, Ahy_A07g033681, Ahy_A07g035979, Ahy_A06g029518, Ahy_A06g030513, Ahy_A04g020808, Ahy_A03g010137, Ahy_A03g012311, Ahy_A03g014019, Ahy_A03g016826, Ahy_A01g000066, Ahy_A01g000975, Ahy_A01g001967 -> PPPDE peptidase domain, and Protein desumoylation
Ahy_B10g100473, Ahy_B10g101209, Ahy_B10g106433, Ahy_B08g088978, Ahy_B08g093257, Ahy_B06g084776, Ahy_B06g086097, Ahy_B05g078824, Ahy_B04g070293, Ahy_B04g072177, Ahy_B03g067275, Ahy_B03g068470, Ahy_B01g055678, Ahy_A10g046838, Ahy_A06g030513, Ahy_A04g020808, Ahy_A03g010137, Ahy_A03g012311, Ahy_A03g014019, Ahy_A03g016826, Ahy_A01g000066, Ahy_A01g000975 -> Mixed, incl. PPPDE peptidase domain, and NEDD8-specific protease 1/2-like
Ahy_B10g100473, Ahy_B10g101209, Ahy_B10g106433, Ahy_B08g088978, Ahy_B06g086097, Ahy_B05g078824, Ahy_B04g070293, Ahy_B04g072177, Ahy_B03g068470, Ahy_B01g055678, Ahy_A10g046838, Ahy_A06g030513, Ahy_A04g020808, Ahy_A03g010137, Ahy_A03g014019, Ahy_A03g016826, Ahy_A01g000975 -> Mixed, incl. PPPDE peptidase domain, and NEDD8-specific protease 1/2-like
Ahy_B10g100473, Ahy_B10g101209, Ahy_B08g088978, Ahy_B05g078824, Ahy_B04g070293, Ahy_B04g072177, Ahy_B03g068470, Ahy_B01g055678, Ahy_A04g020808, Ahy_A03g014019, Ahy_A03g016826, Ahy_A01g000975 -> Mixed, incl. NEDD8-specific protease 1/2-like, and SUMO-specific endopeptidase activity
Ahy_B10g100473, Ahy_B08g088978, Ahy_B05g078824, Ahy_B04g070293, Ahy_A04g020808, Ahy_A03g014019 -> Passive transport by Aquaporins, and Enoyl-(Acyl carrier protein) reductase
A0A444WP49, Ahy_B09g095450, Ahy_B08g089712, Ahy_B03g065716, Ahy_A08g040704, Ahy_A07g033395 -> Mixed, incl. Protein LIN37, and Protein arginine methyltransferase NDUFAF7
A0A444WT34, A0A444WVN5, A0A444WVS2, A0A444WVT5, Ahy_B10g101194, Ahy_B10g101713, Ahy_B10g103249, Ahy_B09g094561, Ahy_B09g099026, Ahy_B09g098884, Ahy_B09g099065, Ahy_B08g089329, Ahy_B08g092331, Ahy_B06g079983, Ahy_B06g080623, Ahy_B06g080726, Ahy_B04g069817, Ahy_B04g070538, Ahy_B03g067696, Ahy_B02g058192, Ahy_B01g053166, Ahy_B01g053392, Ahy_B01g054083, Ahy_A10g050494, Ahy_A09g041474, Ahy_A09g041731, Ahy_A08g037806, Ahy_A07g035176, Ahy_A06g026212, Ahy_A06g026499, Ahy_A06g027148, Ahy_A05g021751, Ahy_A05g023022, Ahy_A04g017226, Ahy_A04g018509, Ahy_A04g020876, Ahy_A03g016483, Ahy_A02g005277, Ahy_A02g006170, Ahy_A02g006985, Ahy_A02g008718, Ahy_A01g001268 -> Lipid transport, and Patatin-like phospholipase
